Propanoate metabolism - Rhodospirillum centenum
KEGG pathway rce00640
Organism: Rhodospirillum centenum (Prokaryotes > Bacteria > Alphaproteobacteria > Rhodospirillum)
Projected from a reference pathway through KEGG orthologs, so not all of it need apply to this organism.
Class: Metabolism > Carbohydrate metabolism

## Propanoyl-CoA metabolism, propanoyl-CoA => succinyl-CoA (module M00741, complete in this genome)
Step 1: Propanoyl-CoA => (S)-Methylmalonyl-CoA. ATP + Propanoyl-CoA + HCO3- <=> ADP + Orthophosphate + (S)-Methylmalonyl-CoA (R01859, EC 6.4.1.3). Catalysed by propionyl-CoA carboxylase alpha subunit: pccA (RC1_0412); propionyl-CoA carboxylase beta subunit: pccB (RC1_0418).
Step 2: (S)-Methylmalonyl-CoA <=> (R)-Methylmalonyl-CoA. (R)-Methylmalonyl-CoA <=> (S)-Methylmalonyl-CoA (R02765, EC 5.1.99.1). Catalysed by methylmalonyl-CoA/ethylmalonyl-CoA epimerase: RC1_1223.
Step 3: (R)-Methylmalonyl-CoA <=> Succinyl-CoA (R00833, EC 5.4.99.2). Catalysed by methylmalonyl-CoA mutase: bhbA (RC1_3119).

## Further reactions
  Propenoyl-CoA <=> 3-Hydroxypropionyl-CoA. 3-Hydroxypropionyl-CoA <=> Propenoyl-CoA + H2O (R03045, EC 4.2.1.17). Catalysed by enoyl-CoA hydratase: RC1_3054; 3-hydroxyacyl-CoA dehydrogenase / enoyl-CoA hydratase / 3-hydroxybutyryl-CoA epimerase: fadJ (RC1_1743).
  Oxaloacetate + Propanoyl-CoA <=> 2-Methylcitrate. 2-Methylcitrate + CoA <=> Propanoyl-CoA + Oxaloacetate + H2O (R00931, EC 2.3.3.5). Catalysed by 2-methylcitrate synthase: prpC (RC1_3805).
  2-Methylcitrate => (Z)-But-2-ene-1,2,3-tricarboxylate. 2-Methylcitrate <=> (Z)-But-2-ene-1,2,3-tricarboxylate + H2O (R04424, EC 4.2.1.79). Catalysed by 2-methylcitrate dehydratase: prpD (RC1_3806).
  (Z)-But-2-ene-1,2,3-tricarboxylate <=> (2S,3R)-3-Hydroxybutane-1,2,3-tricarboxylate. (2S,3R)-3-Hydroxybutane-1,2,3-tricarboxylate <=> (Z)-But-2-ene-1,2,3-tricarboxylate + H2O (R04425, EC 4.2.1.99). Catalysed by aconitate hydratase A / 2-methylisocitrate dehydratase: acnA (RC1_3363).
  (2S,3R)-3-Hydroxybutane-1,2,3-tricarboxylate <=> Succinate. (2S,3R)-3-Hydroxybutane-1,2,3-tricarboxylate <=> Pyruvate + Succinate (R00409, EC 4.1.3.30). Catalysed by isocitrate/methylisocitrate lyase: aceA (RC1_2686); methylisocitrate lyase: prpB (RC1_3804).
  Propanoyl-CoA <=> Propionyladenylate. Propionyladenylate + CoA <=> AMP + Propanoyl-CoA (R00926, EC 6.2.1.1, 6.2.1.17). Catalysed by acetyl-CoA synthetase: acsA (RC1_2336), RC1_3030; propionyl-CoA synthetase: prpE (RC1_1843).
  Propionyladenylate <=> Propanoate. ATP + Propanoate <=> Diphosphate + Propionyladenylate (R01354, EC 6.2.1.1, 6.2.1.17). Catalysed by acetyl-CoA synthetase: acsA, RC1_3030; propionyl-CoA synthetase: prpE.
  Enzyme N6-(dihydrolipoyl)lysine => Enzyme N6-(lipoyl)lysine. Enzyme N6-(dihydrolipoyl)lysine + NAD+ <=> Enzyme N6-(lipoyl)lysine + NADH + H+ (R07618, EC 1.8.1.4). Catalysed by dihydrolipoyl dehydrogenase: pdhD (RC1_0122), lpdA (RC1_2259).
  3-Oxopropanoate <=> beta-Alanine. L-Alanine + 3-Oxopropanoate <=> Pyruvate + beta-Alanine (R00907, EC 2.6.1.18). Catalysed by beta-alanine--pyruvate transaminase: RC1_1469.
  Acetyl-CoA => Malonyl-CoA. ATP + Acetyl-CoA + HCO3- <=> ADP + Orthophosphate + Malonyl-CoA (R00742, EC 6.4.1.2). Catalysed by acetyl-CoA carboxylase, biotin carboxylase subunit: accC (RC1_0928); acetyl-CoA carboxylase carboxyl transferase subunit alpha: accA (RC1_2670); acetyl-CoA carboxylase carboxyl transferase subunit beta: accD (RC1_2833); acetyl-CoA carboxylase biotin carboxyl carrier protein: accB (RC1_0929).
  Succinate <=> Succinyl-CoA. ATP + Succinate + CoA <=> ADP + Orthophosphate + Succinyl-CoA (R00405, EC 6.2.1.5). Catalysed by succinyl-CoA synthetase alpha subunit: sucD (RC1_2188); succinyl-CoA synthetase beta subunit: sucC (RC1_2187).
  2-Hydroxybutanoic acid <=> 2-Oxobutanoate. 2-Hydroxybutanoic acid + NAD+ <=> 2-Oxobutanoate + NADH + H+ (R01000, EC 1.1.1.27). Catalysed by L-lactate dehydrogenase: RC1_3506.

## Compounds on the reference map, across all species
Acetyl-CoA; Oxaloacetate; Succinate; Thiamin diphosphate; Malonyl-CoA; Succinyl-CoA; beta-Alanine; Propanoyl-CoA; 2-Oxobutanoate; Glycerone phosphate; Propanoate; (S)-Lactate; 3-Oxopropanoate; (S)-Lactaldehyde; Propanal; Acrylic acid; Methylglyoxal; Propane-1,2-diol; (S)-Methylmalonyl-CoA; Propynoate; Lactoyl-CoA; Propenoyl-CoA; 3-Hydroxypropanoate; (R)-Methylmalonyl-CoA; Methylmalonate; 2-Methylcitrate; beta-Alanyl-CoA; Propanoyl phosphate; (Z)-But-2-ene-1,2,3-tricarboxylate; (2S,3R)-3-Hydroxybutane-1,2,3-tricarboxylate; Hydroxyacetone; 3-Hydroxypropionyl-CoA; Propane-1-ol; Propionyladenylate; 2-Hydroxybutanoic acid; 3-Oxopropionyl-CoA; (S)-Methylmalonate semialdehyde; Enzyme N6-(lipoyl)lysine; Enzyme N6-(dihydrolipoyl)lysine; 2-(alpha-Hydroxypropyl)thiamine diphosphate; Enzyme N6-(S-propyldihydrolipoyl)lysine; 2-Methyl-trans-aconitate

## Modules complete in this genome
  Propanoyl-CoA metabolism, propanoyl-CoA => succinyl-CoA (M00741)
  Methylcitrate cycle (M00982)

## Related pathways
  Glycolysis / Gluconeogenesis; Citrate cycle (TCA cycle); Glycine, serine and threonine metabolism; Cysteine and methionine metabolism; Valine, leucine and isoleucine degradation; beta-Alanine metabolism; Pyruvate metabolism; C5-Branched dibasic acid metabolism; Pantothenate and CoA biosynthesis
